Organism: Mesorhizobium sangaii. Proteins placed by automatic annotation (unreviewed entries).

Sub-pathway: pyridoxal 5'-phosphate from pyridoxine 5'-phosphate
Step 1 of 1: pyridoxal 5'-phosphate synthase (EC 1.4.3.5). Genes: pdxH (HNQ71_000982, A0A841P668)
  pyridoxine 5'-phosphate + O2 = pyridoxal 5'-phosphate + H2O2 [RHEA:15149]
  pyridoxamine 5'-phosphate + O2 + H2O = pyridoxal 5'-phosphate + H2O2 + NH4(+) [RHEA:15817]

Pathway: pyridoxal 5'-phosphate salvage (cofactor metabolism) in Mesorhizobium sangaii.
